# beta-Lactam resistance - Corynebacterium rhinophilum
KEGG pathway crhn01501
Organism: Corynebacterium rhinophilum (Prokaryotes > Bacteria > Actinomycetota > Corynebacterium)
Derived from the reference map by orthology, which does not show that the pathway is active here.
Only part of this genome's gene assignments is listed here.
Class: Human Diseases > Drug resistance: antimicrobial

Interactions and regulation (reference wiring, genes placed by orthology)
beta-Lactam antibiotics inhibits QP973_008365 [ftsI].

Genes
QP973_008365: peptidoglycan D,D-transpeptidase FtsI family protein [K03587; EC 3.4.16.4]
